A KEGG organism pathway
Organism: Methanosarcina siciliae C2J (Prokaryotes > Archaea > Methanobacteriota > Methanosarcina)
The steps and any description are KEGG's general ones. This genome's genes are matched to them by orthology.

## Reaction sequence 1 (genes listed for only part of it)
(1) GTP => 2,5-Diamino-6-(5-phospho-D-ribosylamino)pyrimidin-4(3H)-one. Reaction R00425. No gene is listed for this step.
(2) 2,5-Diamino-6-(5-phospho-D-ribosylamino)pyrimidin-4(3H)-one => 2,5-Diamino-6-(5-phospho-D-ribitylamino)pyrimidin-4(3H)-one. 2,5-Diamino-6-(5-phospho-D-ribosylamino)pyrimidin-4(3H)-one + NADH + H+ <=> 2,5-Diamino-6-(5-phospho-D-ribitylamino)pyrimidin-4(3H)-one + NAD+ (R09375, EC 1.1.1.302). Catalysed by 2,5-diamino-6-(ribosylamino)-4(3H)-pyrimidinone 5'-phosphate reductase: MSSAC_3965, MSSAC_4059. Alternatively: 2,5-Diamino-6-(5-phospho-D-ribosylamino)pyrimidin-4(3H)-one + NADPH + H+ <=> 2,5-Diamino-6-(5-phospho-D-ribitylamino)pyrimidin-4(3H)-one + NADP+ (R09376, EC 1.1.1.302). Catalysed by 2,5-diamino-6-(ribosylamino)-4(3H)-pyrimidinone 5'-phosphate reductase: MSSAC_3965, MSSAC_4059.
(3) 2,5-Diamino-6-(5-phospho-D-ribitylamino)pyrimidin-4(3H)-one => 5-Amino-6-(5'-phospho-D-ribitylamino)uracil. Reaction R09377. No gene is listed for this step.
(4) 5-Amino-6-(5'-phospho-D-ribitylamino)uracil => 5-Amino-6-(1-D-ribitylamino)uracil. Reaction R07280. No gene is listed for this step.
(5) New starting compound: D-Ribulose 5-phosphate => L-3,4-Dihydroxybutan-2-one 4-phosphate. D-Ribulose 5-phosphate <=> L-3,4-Dihydroxybutan-2-one 4-phosphate + Formate (R07281, EC 4.1.99.12). Catalysed by 3,4-dihydroxy 2-butanone 4-phosphate synthase: MSSAC_0477.
(6) 5-Amino-6-(1-D-ribitylamino)uracil + L-3,4-Dihydroxybutan-2-one 4-phosphate => 6,7-Dimethyl-8-(D-ribityl)lumazine. 5-Amino-6-(1-D-ribitylamino)uracil + L-3,4-Dihydroxybutan-2-one 4-phosphate <=> 6,7-Dimethyl-8-(D-ribityl)lumazine + 2 H2O + Orthophosphate (R04457, EC 2.5.1.78). Catalysed by 6,7-dimethyl-8-ribityllumazine synthase: MSSAC_2174.
(7) 6,7-Dimethyl-8-(D-ribityl)lumazine => Riboflavin. 2 6,7-Dimethyl-8-(D-ribityl)lumazine <=> Riboflavin + 5-Amino-6-(1-D-ribitylamino)uracil (R00066, EC 2.5.1.9). Catalysed by riboflavin synthase: MSSAC_2175.
(8) Riboflavin => FMN. Reaction R00549. No gene is listed for this step.
(9) FMN => FAD. ATP + FMN <=> Diphosphate + FAD (R00161, EC 2.7.7.2). Catalysed by FAD synthetase: MSSAC_2172.

## Further reactions
* Riboflavin => FMN. CTP + Riboflavin <=> CDP + FMN (R08574, EC 2.7.1.161). Catalysed by riboflavin kinase, archaea type: MSSAC_0476.
* Dimethylallyl phosphate + Reduced FMN => Prenylated FMNH2. Dimethylallyl phosphate + Reduced FMN <=> Prenylated FMNH2 + Orthophosphate (R11225, EC 2.5.1.129). Catalysed by flavin prenyltransferase: MSSAC_0657.
* Dimethylallyl diphosphate => Dimethylallyl phosphate. Dimethylallyl diphosphate + H2O <=> Dimethylallyl phosphate + Orthophosphate (R12896, EC 3.6.1.76). Catalysed by prenyl-diphosphate phosphatase: MSSAC_3063.
* Prenol => Dimethylallyl phosphate. Prenol + ATP <=> Dimethylallyl phosphate + ADP (R12897, EC 2.7.1.-). Catalysed by hydroxyethylthiazole kinase: MSSAC_1530.

Name of this pathway: Riboflavin metabolism - Methanosarcina siciliae C2J
KEGG pathway msj00740
Class: Metabolism > Metabolism of cofactors and vitamins
